A KEGG organism pathway
Organism: Salmonella bongori NCTC 12419 (Prokaryotes > Bacteria > Enterobacteria > Salmonella)
Derived from the reference map by orthology, which does not show that the pathway is active here.

Reactions:
* Palmitoyl-CoA => Hexadecanoic acid. Palmitoyl-CoA + H2O <=> CoA + Hexadecanoic acid (R01274, EC 3.1.2.2, 3.1.2.20, 3.1.2.-). Catalysed by acyl-CoA thioesterase I: tesA (SBG_0450); acyl-CoA thioesterase II: tesB (SBG_0410); acyl-CoA thioesterase: yciA (SBG_1598).

The pathway described above: Biosynthesis of unsaturated fatty acids - Salmonella bongori NCTC 12419
KEGG pathway sbg01040
Class: Metabolism > Lipid metabolism
